Organism: Pedobacter soli. Proteins placed by automatic annotation (unreviewed entries).

Sub-pathway: FAD from FMN
Step 1 of 1: FAD synthase (EC 2.7.7.2); riboflavin kinase (EC 2.7.1.26). Genes: SAMN04488024_102564 (A0A1G6N4N3)
  FMN + ATP + H(+) = FAD + diphosphate [RHEA:17237]
  riboflavin + ATP = FMN + ADP + H(+) [RHEA:14357]

Pathway: FAD biosynthesis (cofactor biosynthesis) in Pedobacter soli.
